Pathway: Lipopolysaccharide biosynthesis - Spongiibacter nanhainus
KEGG pathway snan00540
Organism: Spongiibacter nanhainus (Prokaryotes > Bacteria > other Gammaproteobacteria > Spongiibacter)
The steps and any description are KEGG's general ones. This genome's genes are matched to them by orthology.
Only part of this genome's gene assignments is listed here.
Class: Metabolism > Glycan biosynthesis and metabolism

[KDO2-lipid A biosynthesis, Raetz pathway, LpxL-LpxM type (module M00060, partly present)]
1. UDP-N-acetyl-alpha-D-glucosamine => UDP-3-O-(3-hydroxytetradecanoyl)-N-acetylglucosamine. (3R)-3-Hydroxytetradecanoyl-[acyl-carrier protein] + UDP-N-acetyl-alpha-D-glucosamine <=> Acyl-carrier protein + UDP-3-O-(3-hydroxytetradecanoyl)-N-acetylglucosamine (R04567, EC 2.3.1.129). Catalysed by UDP-N-acetylglucosamine acyltransferase: lpxA (I6N98_12250).
2. UDP-3-O-(3-hydroxytetradecanoyl)-N-acetylglucosamine => UDP-3-O-(3-hydroxytetradecanoyl)-D-glucosamine. UDP-3-O-(3-hydroxytetradecanoyl)-N-acetylglucosamine + H2O <=> UDP-3-O-(3-hydroxytetradecanoyl)-D-glucosamine + Acetate (R04587, EC 3.5.1.108). Catalysed by UDP-3-O-[3-hydroxymyristoyl] N-acetylglucosamine deacetylase: I6N98_04270.
3. UDP-3-O-(3-hydroxytetradecanoyl)-D-glucosamine => UDP-2,3-bis(3-hydroxytetradecanoyl)glucosamine. UDP-3-O-(3-hydroxytetradecanoyl)-D-glucosamine + (3R)-3-Hydroxytetradecanoyl-[acyl-carrier protein] <=> UDP-2,3-bis(3-hydroxytetradecanoyl)glucosamine + Acyl-carrier protein (R04550, EC 2.3.1.191). Catalysed by UDP-3-O-[3-hydroxymyristoyl] glucosamine N-acyltransferase: lpxD (I6N98_12260).
4. UDP-2,3-bis(3-hydroxytetradecanoyl)glucosamine => Lipid X. UDP-2,3-bis(3-hydroxytetradecanoyl)glucosamine + H2O <=> UMP + Lipid X (R04549, EC 3.6.1.54). Catalysed by UDP-2,3-diacylglucosamine hydrolase: I6N98_08065.
5. UDP-2,3-bis(3-hydroxytetradecanoyl)glucosamine + Lipid X => Lipid A disaccharide. UDP-2,3-bis(3-hydroxytetradecanoyl)glucosamine + Lipid X <=> UDP + Lipid A disaccharide (R04606, EC 2.4.1.182). Catalysed by lipid-A-disaccharide synthase: lpxB (I6N98_12245).
6. Lipid A disaccharide => 2,3,2'3'-Tetrakis(3-hydroxytetradecanoyl)-D-glucosaminyl-1,6-beta-D-glucosamine 1,4'-bisphosphate. ATP + Lipid A disaccharide <=> ADP + 2,3,2'3'-Tetrakis(3-hydroxytetradecanoyl)-D-glucosaminyl-1,6-beta-D-glucosamine 1,4'-bisphosphate (R04657, EC 2.7.1.130). Catalysed by tetraacyldisaccharide 4'-kinase: I6N98_09920.
7. 2,3,2'3'-Tetrakis(3-hydroxytetradecanoyl)-D-glucosaminyl-1,6-beta-D-glucosamine 1,4'-bisphosphate => 3-Deoxy-D-manno-octulosonyl-lipid IV(A). 2,3,2'3'-Tetrakis(3-hydroxytetradecanoyl)-D-glucosaminyl-1,6-beta-D-glucosamine 1,4'-bisphosphate + CMP-3-deoxy-D-manno-octulosonate <=> 3-Deoxy-D-manno-octulosonyl-lipid IV(A) + CMP (R04658, EC 2.4.99.12). Catalysed by 3-deoxy-D-manno-octulosonic-acid transferase: waaA (I6N98_17455).
8. 3-Deoxy-D-manno-octulosonyl-lipid IV(A) => KDO2-lipid IVA. 3-Deoxy-D-manno-octulosonyl-lipid IV(A) + CMP-3-deoxy-D-manno-octulosonate <=> KDO2-lipid IVA + CMP (R05074, EC 2.4.99.13). Catalysed by 3-deoxy-D-manno-octulosonic-acid transferase: waaA.
9. KDO2-lipid IVA => Lauroyl-KDO2-lipid IV(A). Dodecanoyl-[acyl-carrier protein] + KDO2-lipid IVA <=> Lauroyl-KDO2-lipid IV(A) + Acyl-carrier protein (R05146, EC 2.3.1.241). Catalysed by Kdo2-lipid IVA lauroyltransferase/acyltransferase: lpxL (I6N98_14145).
10. Lauroyl-KDO2-lipid IV(A) => KDO2-lipid A. Reaction R05075.

[Further reactions]
* Octadecanoyl-[acyl-carrier protein] + H. pylori KDO2-lipid IVA <=> Stearoyl-KDO2-lipid IVA + Acyl-carrier protein (R12193, EC 2.3.1.-). Catalysed by Kdo2-lipid IVA lauroyltransferase/acyltransferase: lpxL.
* 3-Deoxy-D-manno-octulosonyl-lipid IV(A) + CMP-3-deoxy-D-manno-octulosonate <=> Di[3-deoxy-D-manno-octulosonyl]-lipid IV(A) + CMP (R06285, EC 2.4.99.13). Catalysed by 3-deoxy-D-manno-octulosonic-acid transferase: waaA.
